A KEGG organism pathway
Organism: Methylomonas stagni (Prokaryotes > Bacteria > other Gammaproteobacteria > Methylomonas)
Projected from a reference pathway through KEGG orthologs, so not all of it need apply to this organism.
Only part of this genome's gene assignments is listed here.

Genes:
  ppk1 (ACP4CD_07795): polyphosphate kinase [K00937; EC 2.7.4.1]
  rho (ACP4CD_16610): transcription termination factor Rho [K03628]
  groL (ACP4CD_14355): chaperonin GroEL [K04077; EC 5.6.1.7]

The pathway described above: RNA degradation - Methylomonas stagni
KEGG pathway msta03018
Class: Genetic Information Processing > Folding, sorting and degradation
